KBase model GCF_000016665.1: Fatty acid elongation
Organism: Roseiflexus sp. RS-1
18 reactions and 7 genes.
The model file names no subsystems; reactions are grouped by the subsystem or pathway that their identifiers have in BiGG, VMH, KEGG or MetaCyc, so a group may be only a fragment of its pathway.

1. (S)-3-Hydroxyhexadecanoyl-CoA:NAD+ oxidoreductase (rxn03239_c0), EC 1.1.1.211, 1.1.1.35
   NAD + (S)-3-Hydroxyhexadecanoyl-CoA <-> NADH + H+ + 3-Oxopalmitoyl-CoA  (cytosol)
   Genes: ROSERS_RS11895 and ROSERS_RS15270

2. myristoyl-CoA:acetylCoA C-myristoyltransferase (rxn02804_c0), EC 2.3.1.155, 2.3.1.16
   Acetyl-CoA + Myristoyl-CoA <-> CoA + 3-Oxopalmitoyl-CoA  (cytosol)
   Genes: ROSERS_RS20150 and ROSERS_RS15265 and ROSERS_RS22405 and ROSERS_RS13135

3. Hexanoyl-CoA:acetyl-CoA C-acyltransferase (rxn03248_c0), EC 2.3.1.16
   Acetyl-CoA + Hexanoyl-CoA <-> CoA + 3-Oxooctanoyl-CoA  (cytosol)
   Genes: ROSERS_RS20150 and ROSERS_RS15265 and ROSERS_RS22405 and ROSERS_RS13135

4. (S)-Hydroxyoctanoyl-CoA:NAD+ oxidoreductase (rxn03246_c0), EC 1.1.1.211, 1.1.1.35
   NAD + (S)-Hydroxyoctanoyl-CoA <-> NADH + H+ + 3-Oxooctanoyl-CoA  (cytosol)
   Genes: ROSERS_RS11895 and ROSERS_RS15270

5. (S)-Hydroxydecanoyl-CoA hydro-lyase (rxn03245_c0), EC 4.2.1.17, 4.2.1.74
   (S)-Hydroxydecanoyl-CoA <-> H2O + (2E)-Decenoyl-CoA  (cytosol)
   Genes: ROSERS_RS21970

6. (S)-3-Hydroxydodecanoyl-CoA hydro-lyase (rxn02911_c0), EC 4.2.1.17, 4.2.1.74
   (S)-3-Hydroxydodecanoyl-CoA <-> H2O + (2E)-Dodecenoyl-CoA  (cytosol)
   Genes: ROSERS_RS21970

7. (S)-3-Hydroxytetradecanoyl-CoA:NAD+ oxidoreductase (rxn06777_c0), EC 1.1.1.211, 1.1.1.35
   NAD + (S)-3-Hydroxytetradecanoyl-CoA <-> NADH + H+ + 3-Oxotetradecanoyl-CoA  (cytosol)
   Genes: ROSERS_RS11895 and ROSERS_RS15270

8. Lauroyl-CoA:acetyl-CoA C-acyltransferase (rxn06510_c0), EC 2.3.1.16
   Acetyl-CoA + Lauroyl-CoA <-> CoA + 3-Oxotetradecanoyl-CoA  (cytosol)
   Genes: ROSERS_RS20150 and ROSERS_RS15265 and ROSERS_RS22405 and ROSERS_RS13135

9. (S)-3-Hydroxyhexadecanoyl-CoA hydro-lyase (rxn03240_c0), EC 4.2.1.17, 4.2.1.74
   (S)-3-Hydroxyhexadecanoyl-CoA <-> H2O + (2E)-Hexadecenoyl-CoA  (cytosol)
   Genes: ROSERS_RS21970

10. (S)-Hydroxydecanoyl-CoA:NAD+ oxidoreductase (rxn03244_c0), EC 1.1.1.211, 1.1.1.35
   NAD + (S)-Hydroxydecanoyl-CoA <-> NADH + H+ + 3-Oxodecanoyl-CoA  (cytosol)
   Genes: ROSERS_RS11895 and ROSERS_RS15270

11. Octanoyl-CoA:acetyl-CoA C-acyltransferase (rxn02680_c0), EC 2.3.1.16
   Acetyl-CoA + Octanoyl-CoA <-> CoA + 3-Oxodecanoyl-CoA  (cytosol)
   Genes: ROSERS_RS20150 and ROSERS_RS15265 and ROSERS_RS22405 and ROSERS_RS13135

12. (S)-Hydroxyoctanoyl-CoA hydro-lyase (rxn03247_c0), EC 4.2.1.17, 4.2.1.74
   (S)-Hydroxyoctanoyl-CoA <-> H2O + (2E)-Octenoyl-CoA  (cytosol)
   Genes: ROSERS_RS21970

13. Decanoyl-CoA:acetyl-CoA C-acyltransferase (rxn03243_c0), EC 2.3.1.16
   Acetyl-CoA + Decanoyl-CoA <-> CoA + 3-Oxododecanoyl-CoA  (cytosol)
   Genes: ROSERS_RS20150 and ROSERS_RS15265 and ROSERS_RS22405 and ROSERS_RS13135

14. (S)-3-Hydroxydodecanoyl-CoA:NAD+ oxidoreductase (rxn03242_c0), EC 1.1.1.211, 1.1.1.35
   NAD + (S)-3-Hydroxydodecanoyl-CoA <-> NADH + H+ + 3-Oxododecanoyl-CoA  (cytosol)
   Genes: ROSERS_RS11895 and ROSERS_RS15270

15. (S)-Hydroxyhexanoyl-CoA:NAD+ oxidoreductase (rxn03249_c0), EC 1.1.1.211, 1.1.1.35
   NAD + (S)-Hydroxyhexanoyl-CoA <-> NADH + H+ + 3-Oxohexanoyl-CoA  (cytosol)
   Genes: ROSERS_RS11895 and ROSERS_RS15270

16. butanoyl-CoA:acetyl-CoA C-butanoyltransferase (rxn00874_c0), EC 2.3.1.16, 2.3.1.9
   Acetyl-CoA + Butyryl-CoA <-> CoA + 3-Oxohexanoyl-CoA  (cytosol)
   Genes: (ROSERS_RS20150 and ROSERS_RS15265 and ROSERS_RS22405 and ROSERS_RS13135) or (ROSERS_RS20150 and ROSERS_RS15265 and ROSERS_RS22405 and ROSERS_RS13135)

17. (S)-3-Hydroxytetradecanoyl-CoA hydro-lyase (rxn03241_c0), EC 4.2.1.17, 4.2.1.74
   (S)-3-Hydroxytetradecanoyl-CoA <-> H2O + (2E)-Tetradecenoyl-CoA  (cytosol)
   Genes: ROSERS_RS21970

18. (S)-Hydroxyhexanoyl-CoA hydro-lyase (rxn03250_c0), EC 4.2.1.-, 4.2.1.17, 4.2.1.74
   (S)-Hydroxyhexanoyl-CoA -> H2O + (2E)-Hexenoyl-CoA  (cytosol)

Genes: ROSERS_RS11895, ROSERS_RS15270, ROSERS_RS20150, ROSERS_RS15265, ROSERS_RS22405, ROSERS_RS13135, ROSERS_RS21970